# Phenylalanine metabolism - Salipaludibacillus sp. LMS25
KEGG pathway slms00360
Organism: Salipaludibacillus sp. LMS25 (Prokaryotes > Bacteria > Bacilli > Salipaludibacillus)
The steps and any description are KEGG's general ones. This genome's genes are matched to them by orthology.
Class: Metabolism > Amino acid metabolism

## Reactions
  Phenylpyruvate <=> L-Phenylalanine. L-Phenylalanine + 2-Oxoglutarate <=> Phenylpyruvate + L-Glutamate (R00694, EC 2.6.1.1, 2.6.1.9). Catalysed by aspartate aminotransferase: MM221_19300; histidinol-phosphate aminotransferase: hisC (MM221_19160).
  D-Phenylalanine <=> Phenylpyruvate. D-Phenylalanine + 2-Oxoglutarate <=> Phenylpyruvate + D-Glutamate (R01582, EC 2.6.1.21). Catalysed by D-alanine transaminase: MM221_02490.
  L-Phenylalanine => 2-Phenylacetamide. L-Phenylalanine + Oxygen <=> 2-Phenylacetamide + CO2 (R00698, EC 1.11.1.21). Catalysed by catalase-peroxidase: katG (MM221_14365).

## Compounds on the reference map, across all species
Pyruvate; Acetyl-CoA; Succinate; L-Phenylalanine; L-Tyrosine; Acetaldehyde; Succinyl-CoA; Fumarate; Phenylpyruvate; trans-Cinnamate; Benzoyl-CoA; Phenylacetyl-CoA; 2-Hydroxy-2,4-pentadienoate; Phenylacetaldehyde; 4-Hydroxyphenylacetate; 3-(2-Hydroxyphenyl)propanoate; trans-2-Hydroxycinnamate; alpha-Oxo-benzeneacetic acid; 3-Oxoadipyl-CoA; D-Phenylalanine; 2-Phenylacetamide; 2-Hydroxy-3-phenylpropenoate; N-Acetyl-L-phenylalanine; 4-Hydroxy-2-oxopentanoate; 3-(2,3-Dihydroxyphenyl)propanoate; Phenylacetylglutamine; 2-Hydroxy-6-oxonona-2,4-diene-1,9-dioate; Phenethylamine; 3-Hydroxyphenylacetate; Phenylacetylglycine; Phenyllactate; Phenylpropanoate; 2-Hydroxyphenylacetate; Phenylethyl alcohol; 2,6-Dihydroxyphenylacetate; Phenylacetic acid; 3-(3-Hydroxyphenyl)propanoic acid; cis-3-(Carboxy-ethyl)-3,5-cyclo-hexadiene-1,2-diol; trans-3-Hydroxycinnamate; cis-3-(3-Carboxyethenyl)-3,5-cyclohexadiene-1,2-diol; trans-2,3-Dihydroxycinnamate; 2-Hydroxy-6-ketononatrienedioate; 5-Carboxy-2-pentenoyl-CoA; (3S)-3-Hydroxyadipyl-CoA; Phenylglyoxylyl-CoA; 3-Oxo-5,6-dehydrosuberyl-CoA; 3-Oxo-5,6-dehydrosuberyl-CoA semialdehyde; 2-Oxepin-2(3H)-ylideneacetyl-CoA; 2-(1,2-Epoxy-1,2-dihydrophenyl)acetyl-CoA; Polyporic acid

## Related pathways
  Glycolysis / Gluconeogenesis; Citrate cycle (TCA cycle); Tyrosine metabolism; Benzoate degradation; Phenylalanine, tyrosine and tryptophan biosynthesis
